Pentose and glucuronate interconversions - Pseudomonas fragi
KEGG pathway pfz00040
Organism: Pseudomonas fragi (Prokaryotes > Bacteria > other Gammaproteobacteria > Pseudomonas)
Derived from the reference map by orthology, which does not show that the pathway is active here.
Only part of this genome's gene assignments is listed here.
Class: Metabolism > Carbohydrate metabolism

## Reactions
UDP-glucose <=> UDP-glucuronate. UDP-glucose + H2O + 2 NAD+ <=> UDP-glucuronate + 2 NADH + 2 H+ (R00286, EC 1.1.1.22). Catalysed by UDPglucose 6-dehydrogenase: AV641_11460.
D-Xylulose <=> D-Xylulose 5-phosphate. ATP + D-Xylulose <=> ADP + D-Xylulose 5-phosphate (R01639, EC 2.7.1.17). Catalysed by xylulokinase: AV641_11335.
D-Glucose 1-phosphate => UDP-glucose. UTP + D-Glucose 1-phosphate <=> Diphosphate + UDP-glucose (R00289, EC 2.7.7.9). Catalysed by UTP--glucose-1-phosphate uridylyltransferase: AV641_12120.
D-Tagaturonate => D-Altronate. D-Altronate + NAD+ <=> D-Tagaturonate + NADH + H+ (R02555, EC 1.1.1.58). Catalysed by tagaturonate reductase: AV641_04455.
D-Xylonate <=> 2-Dehydro-3-deoxy-D-xylonate. D-Xylonate <=> 2-Dehydro-3-deoxy-D-xylonate + H2O (R02429, EC 4.2.1.82). Catalysed by xylonate dehydratase: AV641_17080.
2,5-Dioxopentanoate => 2-Oxoglutarate. 2,5-Dioxopentanoate + NADP+ + H2O <=> 2-Oxoglutarate + NADPH + H+ (R00264, EC 1.2.1.26). Catalysed by 2,5-dioxopentanoate dehydrogenase: AV641_08905, AV641_14075, AV641_19735.
D-Ribulose 5-phosphate <=> D-Xylulose 5-phosphate (R01529, EC 5.1.3.1). Catalysed by ribulose-phosphate 3-epimerase: AV641_02315.
D-Ribulose 1-phosphate <=> Glycerone phosphate + Glycolaldehyde (R12696, EC 4.1.2.17). Catalysed by L-fuculose-phosphate aldolase: AV641_16800.
